Pathway: Steroid biosynthesis - Kaistella daneshvariae
KEGG pathway kda00100
Organism: Kaistella daneshvariae (Prokaryotes > Bacteria > Bacteroidota > Kaistella)
Genes are placed on KEGG's reference pathway by orthology. The organism may not use every step.
Class: Metabolism > Lipid metabolism

[Reactions]
- Delta7-Avenasterol => 5-Dehydroavenasterol. Delta7-Avenasterol + 2 Ferrocytochrome b5 + Oxygen + 2 H+ <=> 5-Dehydroavenasterol + 2 Ferricytochrome b5 + 2 H2O (R07486, EC 1.14.19.20). Catalysed by Delta7-sterol 5-desaturase: EIB71_07695.
- Episterol => 5-Dehydroepisterol. Episterol + 2 Ferrocytochrome b5 + Oxygen + 2 H+ <=> 5-Dehydroepisterol + 2 Ferricytochrome b5 + 2 H2O (R07491, EC 1.14.19.20). Catalysed by Delta7-sterol 5-desaturase: EIB71_07695.
- Lathosterol => 7-Dehydrocholesterol. Lathosterol + 2 Ferrocytochrome b5 + Oxygen + 2 H+ <=> 7-Dehydrocholesterol + 2 Ferricytochrome b5 + 2 H2O (R07215, EC 1.14.19.20). Catalysed by Delta7-sterol 5-desaturase: EIB71_07695.
- Episterol => 5,7,24(28)-Ergostatrienol. Episterol + 2 Ferrocytochrome b5 + Oxygen + 2 H+ <=> 5,7,24(28)-Ergostatrienol + 2 Ferricytochrome b5 + 2 H2O (R07505). Catalysed by Delta7-sterol 5-desaturase: EIB71_07695.

[Compounds on the reference map, across all species]
Cholesterol; trans,trans-Farnesyl diphosphate; Squalene; (S)-2,3-Epoxysqualene; 7-Dehydrocholesterol; Lathosterol; Calcidiol; Calcitriol; Ergosterol; Lanosterol; beta-Sitosterol; Campesterol; Desmosterol; Cycloartenol; Obtusifoliol; Cycloeucalenol; Cholesterol ester; Presqualene diphosphate; 5alpha-Cholest-8-en-3beta-ol; Fecosterol; 4alpha-Methylzymosterol; 7-Dehydrodesmosterol; 14-Demethyllanosterol; 24,25-Dihydrolanosterol; Zymosterol; 5alpha-Cholesta-7,24-dien-3beta-ol; Ergosta-5,7,22,24(28)-tetraen-3beta-ol; Vitamin D2; Stigmasterol; Vitamin D3; Secalciferol; Brassicasterol; Isofucosterol; 24-Methylidenecycloartanol; 4,4-Dimethyl-5alpha-cholesta-8,14,24-trien-3beta-ol; 4alpha-Methyl-5alpha-ergosta-8,14,24(28)-trien-3beta-ol; 24-Methylenelophenol; 24-Ethylidenelophenol; 4alpha-Methylfecosterol; Episterol; 5-Dehydroepisterol; 24-Methylenecholesterol; Delta7-Avenasterol; 5-Dehydroavenasterol; 4alpha-Methylzymosterol-4-carboxylate; 3-Keto-4-methylzymosterol; 4,4-Dimethyl-5alpha-cholesta-8-en-3beta-ol; Calcitetrol; 24-epi-Campesterol; 4alpha-Carboxy-5alpha-cholesta-8,24-dien-3beta-ol; 3beta-Hydroxy-4beta,14alpha-dimethyl-9beta,19-cyclo-5alpha-ergost-24(24(1))-en-4alpha-carboxylate; 3beta-Hydroxyergosta-7,24(24(1))-dien-4alpha-carboxylate; 4alpha-Carboxy-stigmasta-7,24(24(1))-dien-3beta-ol; Cycloeucalenone; Episterone; Avenastenone; Zymosterone

[Related pathways]
- Terpenoid backbone biosynthesis
